Fructose and mannose metabolism in Sediminibacillus halophilus CGMCC 1 6199
Subsystem of EMBL GEMs Sediminibacillus halophilus CGMCC 1 6199, a genome-scale metabolic model of Sediminibacillus halophilus CGMCC 1 6199. It holds 3 reactions and 3 genes.
The model file names no subsystems; reactions are grouped by the subsystem or pathway that their identifiers have in BiGG, VMH, KEGG or MetaCyc, so a group may be only a fragment of its pathway.

1. D Fructose 1 phosphate D glyceraldehyde 3 phosphate lyase (FBA2), EC 4.1.2.13
   D-Fructose 1-phosphate <-> Dihydroxyacetone phosphate + D-Glyceraldehyde  (cytosol)
   Genes: WP_074599870.1

2. L-rhamnose transport via proton symport (RMNt)
   H+ [extracellular space] + L-Rhamnose [extracellular space] -> H+ [cytosol] + L-Rhamnose [cytosol]

3. D sorbitol dehydrogenase  D fructose producing (SBTD_D2), EC 1.1.1.15
   Nicotinamide adenine dinucleotide + D-Sorbitol -> D-Fructose + H+ + Nicotinamide adenine dinucleotide - reduced  (cytosol)
   Genes: WP_074600163.1 or WP_074600164.1